Organism: Dickeya chrysanthemi Ech1591. Proteins placed by automatic annotation (unreviewed entries).

Sub-pathway: dTMP from thymine
Step 1 of 2: thymidine phosphorylase (EC 2.4.2.4); pyrimidine-nucleoside phosphorylase (EC 2.4.2.2). Genes: deoA (Dd1591_3451, C6CJN1)
  thymidine + phosphate = 2-deoxy-alpha-D-ribose 1-phosphate + thymine [RHEA:16037]

Pathway: dTMP biosynthesis via salvage pathway (pyrimidine metabolism) in Dickeya chrysanthemi Ech1591.
